L-serine biosynthesis in Streptomyces xinghaiensis

Class: Amino-acid biosynthesis. Proteins placed by automatic annotation (unreviewed entries).

Sub-pathway: L-serine from 3-phospho-D-glycerate
Step 1 of 3: phosphoglycerate dehydrogenase (EC 1.1.1.95); 2-oxoglutarate reductase (EC 1.1.1.399). Genes: SFRA_006190 (A0A3M8FBB1)
  (2R)-3-phosphoglycerate + NAD(+) = 3-phosphooxypyruvate + NADH + H(+) [RHEA:12641]
  (R)-2-hydroxyglutarate + NAD(+) = 2-oxoglutarate + NADH + H(+) [RHEA:49612]
Step 2 of 3: phosphoserine transaminase (EC 2.6.1.52). Genes: serC (SFRA_012710, A0A3R7HGU4)
  O-phospho-L-serine + 2-oxoglutarate = 3-phosphooxypyruvate + L-glutamate [RHEA:14329]
  4-(phosphooxy)-L-threonine + 2-oxoglutarate = (R)-3-hydroxy-2-oxo-4-phosphooxybutanoate + L-glutamate [RHEA:16573]
Step 3 of 3: phosphoserine phosphatase (EC 3.1.3.3). Genes: serB (SFRA_004280, A0A420VAQ7)
  O-phospho-L-serine + H2O = L-serine + phosphate [RHEA:21208]
  O-phospho-D-serine + H2O = D-serine + phosphate [RHEA:24873]
